L-Nδ-acetylornithine biosynthesis

Organism: Hordeum vulgare subsp. vulgare
Source: BarleyCyc enzyme list, placed on PMN pathways by enzyme name (computationally predicted pathway/genome database)

Steps:
1. L-glutamate + ATP => γ-L-glutamyl 5-phosphate + ADP (EC 2.7.2.11; GLUTKIN-RXN)
   enzyme: glutamate 5-kinase, encoded by HORVU.MOREX.r3.3HG0302060, HORVU.MOREX.r3.1HG0073870
2. γ-L-glutamyl 5-phosphate + NADPH + H+ => L-glutamate 5-semialdehyde + phosphate + NADP+ (EC 1.2.1.41; GLUTSEMIALDEHYDROG-RXN)
   enzyme: glutamate-5-semialdehyde dehydrogenase, encoded by HORVU.MOREX.r3.3HG0302060, HORVU.MOREX.r3.1HG0073870
3. an electron-transfer quinone + L-proline [in] => an electron-transfer quinol + H+ [in] + (S)-1-pyrroline-5-carboxylate [in] (EC 1.5.5.2; RXN-14903; location: inner membrane (sensu Gram-negative Bacteria))
   enzyme: proline dehydrogenase, encoded by HORVU.MOREX.r3.1HG0055890
4. H+ + H2O + (S)-1-pyrroline-5-carboxylate <=> L-glutamate 5-semialdehyde (SPONTPRO-RXN; spontaneous)
5. L-glutamate + L-glutamate 5-semialdehyde => L-ornithine + 2-oxoglutarate (EC 2.6.1.13; ORNITHINE-GLU-AMINOTRANSFERASE-RXN)
   enzyme: ornithine aminotransferase, encoded by HORVU.MOREX.r3.5HG0508270
   follows step 2
6. H2O + L-arginine => urea + L-ornithine (EC 3.5.3.1; ARGINASE-RXN)
   enzyme: arginase, encoded by HORVU.MOREX.r3.2HG0100060
7. L-ornithine => L-Nδ-acetylornithine (EC 2.3.1; RXN-12667)
   no enzyme is linked to this step in the database
   follows step 5

Genes (5): HORVU.MOREX.r3.3HG0302060, HORVU.MOREX.r3.1HG0073870, HORVU.MOREX.r3.1HG0055890, HORVU.MOREX.r3.5HG0508270, HORVU.MOREX.r3.2HG0100060

Identifier: PWY-6922
Synonyms: L-N5-acetylornithine biosynthesis; Nδ-acetyl-L-ornithine biosynthesis; L-N-delta-acetylornithine biosynthesis; L-N-delta-acetylornithine biosynthesis; Nδ-acetyl-L-ornithine biosynthesis; L-N5-acetylornithine biosynthesis
Pathway class: L-Ornithine Biosynthesis
Evidence in the reference record: experimental
References: PMID 21917546

Summary (from the reference record of this pathway):
General Background Plants produce a number of non-standard amino acids that are not incorporated into proteins, including L-Nδ-acetylornithine [PMID 11354600, 12720365, 21917546]. Although some of these amino acids participate in primary metabolism, others may play a role in plant defense by directly causing harm to the attacking pathogen or herbivore or by making nitrogen less available to it (see refs in [PMID 21917546]). Elevated levels of L-Nδ-acetylornithine are produced in response to attack by several different insects, as well as the volatile phytohormone methyl jasmonate (MeJA) in Arabidopsis, and this compound can be detected in phloem exudates. L-Nδ-acetylornithine appears to act as a defense compound against phloem-feeding herbivores in Arabidopsis thaliana col where its effects may be both direct and indirect [PMID 21917546]. L-Nδ-acetylornithine has been detected in a number of different plants, including 25 ecotypes of Arabidopsis thaliana col. Within its larger taxonomic family, the Brassicaceae, this compound was also detected in Arabidopsis shokei, Arabidopsis suecica, Capsella rubella and Boechera stricta but it was not found in at least nine other related species that were tested including Brassica oleracea, Camelina sativa, and Thellungiella salsuginea [PMID 21917546]. However, L-Nδ-acetylornithine has been reported to exist in a number of other non-Brassicaceae plant species including Corydalis ochotensis, Asplenium nidus, Bistorta bistortoides and in the seeds of legumes such as Medicago truncatula, but its presence in other species, including several grasses, remains controversial [PMID 11809451, 21917546]. Outside of plants, L-Nδ-acetylornithine has been detected in mushrooms and in sea cucumber, but it is unclear how this non-standard amino acid is produced in these organisms. About This Pathway L-Nδ-acetylornithine can be produced from at least three different amino acids, namely, proline, arginine, and glutamate, based on radiotracer studies. It is likely that these are first transformed into the non-standard amino acid L-ornithine before they are acetylated by NATA1 [PMID 21917546]. Up-regulation of the flux through this pathway in Arabidopsis thaliana col appears to be regulated, at least in part, through changes in NATA1 transcript levels since stimuli such as MeJA and insect herbivory appear to cause increased levels of NATA1 expression followed by increased levels of L-Nδ-acetylornithine. There is evidence that L-Nδ-acetylornithine must also be broken down in Arabidopsis, but the catabolic pathway has not been uncovered to date [PMID 21917546].
